Pathway: Glycine, serine and threonine metabolism - Xanthomonas phaseoli
KEGG pathway xph00260
Organism: Xanthomonas phaseoli (Prokaryotes > Bacteria > other Gammaproteobacteria > Xanthomonas)
The steps and any description are KEGG's general ones. This genome's genes are matched to them by orthology.
Class: Metabolism > Amino acid metabolism

Serine is derived from 3-phospho-D-glycerate, an intermediate of glycolysis, and glycine is derived from serine. Threonine is an essential amino acid, which animals cannot synthesize. In bacteria and plants, threonine is derived from aspartate.

## Threonine biosynthesis, aspartate => homoserine => threonine (module M00018, complete in this genome)
1) L-Aspartate => 4-Phospho-L-aspartate. ATP + L-Aspartate <=> ADP + 4-Phospho-L-aspartate (R00480, EC 2.7.2.4). Catalysed by bifunctional aspartokinase / homoserine dehydrogenase 1: thrA (XppCFBP6546_19890); bifunctional diaminopimelate decarboxylase / aspartate kinase: XppCFBP6546P_21355 (XppCFBP6546_21355).
2) 4-Phospho-L-aspartate => L-Aspartate 4-semialdehyde. L-Aspartate 4-semialdehyde + Orthophosphate + NADP+ <=> 4-Phospho-L-aspartate + NADPH + H+ (R02291, EC 1.2.1.11). Catalysed by aspartate-semialdehyde dehydrogenase: XppCFBP6546P_22285 (XppCFBP6546_22285).
3) L-Aspartate 4-semialdehyde <=> L-Homoserine. L-Homoserine + NAD+ <=> L-Aspartate 4-semialdehyde + NADH + H+ (R01773, EC 1.1.1.3). Catalysed by homoserine dehydrogenase: XppCFBP6546P_20590 (XppCFBP6546_20590); bifunctional aspartokinase / homoserine dehydrogenase 1: thrA. Alternatively: L-Homoserine + NADP+ <=> L-Aspartate 4-semialdehyde + NADPH + H+ (R01775, EC 1.1.1.3). Catalysed by homoserine dehydrogenase: XppCFBP6546P_20590; bifunctional aspartokinase / homoserine dehydrogenase 1: thrA.
4) L-Homoserine => O-Phospho-L-homoserine. ATP + L-Homoserine <=> ADP + O-Phospho-L-homoserine (R01771, EC 2.7.1.39). Catalysed by homoserine kinase: XppCFBP6546P_19895 (XppCFBP6546_19895).
5) O-Phospho-L-homoserine => L-Threonine. O-Phospho-L-homoserine + H2O <=> L-Threonine + Orthophosphate (R01466, EC 4.2.3.1). Catalysed by threonine synthase: thrC (XppCFBP6546_19915).

## Betaine biosynthesis, choline => betaine (module M00555, complete in this genome)
1) Choline => Betaine aldehyde. Choline + Acceptor <=> Betaine aldehyde + Reduced acceptor (R01025, EC 1.1.99.1). Catalysed by choline dehydrogenase: betA (XppCFBP6546_16525).
2) Betaine aldehyde => Betaine. Betaine aldehyde + NAD+ + H2O <=> Betaine + NADH + 2 H+ (R02565, EC 1.2.1.8). Catalysed by betaine-aldehyde dehydrogenase: betB (XppCFBP6546_16530). Alternatively: Betaine aldehyde + NADP+ + H2O <=> Betaine + NADPH + 2 H+ (R02566, EC 1.2.1.8). Catalysed by betaine-aldehyde dehydrogenase: betB.

## Glycine cleavage system (module M00621, complete in this genome)
1) Glycine + Lipoylprotein <=> [Protein]-S8-aminomethyldihydrolipoyllysine + CO2 (R03425, EC 1.4.4.2). Catalysed by glycine cleavage system P protein (glycine dehydrogenase): gcvP (XppCFBP6546_05455).
2) [Protein]-S8-aminomethyldihydrolipoyllysine + Tetrahydrofolate <=> Dihydrolipoylprotein + 5,10-Methylenetetrahydrofolate + Ammonia (R04125, EC 2.1.2.10). Catalysed by glycine cleavage system T protein (aminomethyltransferase): gcvT (XppCFBP6546_20460).
3) Dihydrolipoylprotein => Lipoylprotein. Dihydrolipoylprotein + NAD+ <=> Lipoylprotein + NADH + H+ (R03815, EC 1.8.1.4). Catalysed by dihydrolipoyl dehydrogenase: lpdA (XppCFBP6546_03765), lpdA (XppCFBP6546_16040).
4) From the substrate of step 2: Glycine + Tetrahydrofolate => Ammonia + 5,10-Methylenetetrahydrofolate. Glycine + Tetrahydrofolate + NAD+ <=> 5,10-Methylenetetrahydrofolate + Ammonia + CO2 + NADH + H+ (R01221, EC 1.4.1.27). Catalysed by glycine cleavage system P protein (glycine dehydrogenase): gcvP; dihydrolipoyl dehydrogenase: lpdA; glycine cleavage system T protein (aminomethyltransferase): gcvT; glycine cleavage system H protein: gcvH (XppCFBP6546_20465).

## Cysteine biosynthesis, homocysteine + serine => cysteine (module M00338, complete in this genome)
1) L-Serine + L-Homocysteine => L-Cystathionine. L-Serine + L-Homocysteine <=> L-Cystathionine + H2O (R01290, EC 4.2.1.22). Catalysed by cystathionine beta-synthase: XppCFBP6546P_16305 (XppCFBP6546_16305).
2) L-Cystathionine <=> L-Cysteine. L-Cystathionine + H2O <=> L-Cysteine + Ammonia + 2-Oxobutanoate (R01001, EC 4.4.1.1). Catalysed by cystathionine gamma-lyase: XppCFBP6546P_16310 (XppCFBP6546_16310).

## Serine biosynthesis, glycerate-3P => serine (module M00020, partly present)
1) 3-Phospho-D-glycerate <=> 3-Phosphonooxypyruvate. 3-Phospho-D-glycerate + NAD+ <=> 3-Phosphonooxypyruvate + NADH + H+ (R01513, EC 1.1.1.95). Catalysed by D-3-phosphoglycerate dehydrogenase / 2-oxoglutarate reductase: XppCFBP6546P_11710 (XppCFBP6546_11710), serA (XppCFBP6546_20020).
2) 3-Phosphonooxypyruvate <=> O-Phospho-L-serine. O-Phospho-L-serine + 2-Oxoglutarate <=> 3-Phosphonooxypyruvate + L-Glutamate (R04173, EC 2.6.1.52). Catalysed by phosphoserine aminotransferase: serC (XppCFBP6546_18545).
3) O-Phospho-L-serine => L-Serine. Reaction R00582. No gene is listed for this step.

## Further reactions
Glycine <=> L-Serine. 5,10-Methylenetetrahydrofolate + Glycine + H2O <=> Tetrahydrofolate + L-Serine (R00945, EC 2.1.2.1). Catalysed by glycine hydroxymethyltransferase: XppCFBP6546P_07720 (XppCFBP6546_07720).
L-Serine => Pyruvate. L-Serine <=> Pyruvate + Ammonia (R00220, EC 4.3.1.17, 4.3.1.19). Catalysed by L-serine dehydratase: XppCFBP6546P_20600 (XppCFBP6546_20600); threonine dehydratase: XppCFBP6546P_09925 (XppCFBP6546_09925), XppCFBP6546P_16920 (XppCFBP6546_16920).
L-Threonine <=> Glycine. L-Threonine <=> Glycine + Acetaldehyde (R00751, EC 4.1.2.48). Catalysed by threonine aldolase: XppCFBP6546P_09370 (XppCFBP6546_09370).
Glycine <=> L-2-Amino-3-oxobutanoic acid. Acetyl-CoA + Glycine <=> CoA + L-2-Amino-3-oxobutanoic acid (R00371, EC 2.3.1.29). Catalysed by glycine C-acetyltransferase: kbl (XppCFBP6546_06390).
Aminoacetone => Methylglyoxal. Aminoacetone + H2O + Oxygen <=> Methylglyoxal + Ammonia + Hydrogen peroxide (R02529, EC 1.4.3.4). Catalysed by monoamine oxidase: XppCFBP6546P_17070 (XppCFBP6546_17070).
Glycine <=> L-Allothreonine. L-Allothreonine <=> Glycine + Acetaldehyde (R06171, EC 4.1.2.48). Catalysed by threonine aldolase: XppCFBP6546P_09370.
L-Threonine => 2-Oxobutanoate. L-Threonine <=> 2-Oxobutanoate + Ammonia (R00996, EC 4.3.1.19). Catalysed by threonine dehydratase: XppCFBP6546P_09925, XppCFBP6546P_16920.
L-Threonine => L-2-Amino-3-oxobutanoic acid. L-Threonine + NAD+ <=> L-2-Amino-3-oxobutanoic acid + NADH + H+ (R01465, EC 1.1.1.103). Catalysed by threonine 3-dehydrogenase: tdh (XppCFBP6546_06355).
L-Serine => L-Cysteine. L-Serine + Hydrogen sulfide <=> L-Cysteine + H2O (R00891, EC 4.2.1.22). Catalysed by cystathionine beta-synthase: XppCFBP6546P_16305.
L-Serine => Phosphatidylserine. CDP-diacylglycerol + L-Serine <=> CMP + Phosphatidylserine (R01800, EC 2.7.8.8). Catalysed by CDP-diacylglycerol---serine O-phosphatidyltransferase: XppCFBP6546P_01805 (XppCFBP6546_01805), pssA (XppCFBP6546_16505).
L-Serine => L-Tryptophan. L-Serine + Indoleglycerol phosphate <=> L-Tryptophan + D-Glyceraldehyde 3-phosphate + H2O (R02722, EC 4.2.1.20). Catalysed by tryptophan synthase alpha chain: trpA (XppCFBP6546_22325); tryptophan synthase beta chain: trpB (XppCFBP6546_22315).
D-Glycerate <=> Hydroxypyruvate. D-Glycerate + NAD+ <=> Hydroxypyruvate + NADH + H+ (R01388, EC 1.1.1.81). Catalysed by glyoxylate/hydroxypyruvate/2-ketogluconate reductase: XppCFBP6546P_22280 (XppCFBP6546_22280).
D-Glycerate <=> Hydroxypyruvate. D-Glycerate + NADP+ <=> Hydroxypyruvate + NADPH + H+ (R01392, EC 1.1.1.79, 1.1.1.81). Catalysed by glyoxylate/hydroxypyruvate/2-ketogluconate reductase: XppCFBP6546P_22280.
D-Glycerate => 2-Phospho-D-glycerate. D-Glycerate + ATP <=> 2-Phospho-D-glycerate + ADP (R08572, EC 2.7.1.165). Catalysed by glycerate 2-kinase: XppCFBP6546P_11935 (XppCFBP6546_11935).
2-Phospho-D-glycerate <=> 3-Phospho-D-glycerate (R01518, EC 5.4.2.11). Catalysed by 2,3-bisphosphoglycerate-dependent phosphoglycerate mutase: gpmA (XppCFBP6546_21500).

## Compounds on the reference map, across all species
CO2; Ammonia; Pyruvate; Glycine; Glyoxylate; L-Aspartate; L-Serine; L-Tryptophan; L-Cysteine; Tetrahydrofolate; 2-Oxobutanoate; Choline; 5,10-Methylenetetrahydrofolate; Hydroxypyruvate; L-Threonine; 3-Phospho-D-glycerate; Sarcosine; D-Glycerate; L-Homoserine; Creatine; 5-Aminolevulinate; L-Aspartate 4-semialdehyde; Methylglyoxal; Betaine aldehyde; Guanidinoacetate; 2-Phospho-D-glycerate; Betaine; D-Serine; 1,3-Diaminopropane; O-Phospho-L-serine; N,N-Dimethylglycine; O-Phospho-L-homoserine; [Protein]-S8-aminomethyldihydrolipoyllysine; Aminoacetone; Lipoylprotein; L-Cystathionine; Phosphatidylserine; Dihydrolipoylprotein; 4-Phospho-L-aspartate; (R)-1-Aminopropan-2-ol; 3-Phosphonooxypyruvate; L-2,4-Diaminobutanoate; L-2-Amino-3-oxobutanoic acid; L-Allothreonine; Ectoine; N(gamma)-Acetyldiaminobutyrate; 5-Hydroxyectoine; N(alpha)-Acetyl-L-2,4-diaminobutyrate

## Modules complete in this genome
Cysteine biosynthesis, homocysteine + serine => cysteine (M00338)
Threonine biosynthesis, aspartate => homoserine => threonine (M00018)
Betaine biosynthesis, choline => betaine (M00555)
Glycine cleavage system (M00621)

## Related pathways
Glycolysis / Gluconeogenesis; Citrate cycle (TCA cycle); Purine metabolism; Alanine, aspartate and glutamate metabolism; Cysteine and methionine metabolism; Valine, leucine and isoleucine biosynthesis; Lysine biosynthesis; Arginine and proline metabolism; Cyanoamino acid metabolism; D-Amino acid metabolism; Glycerophospholipid metabolism; Sphingolipid metabolism; Pyruvate metabolism; Glyoxylate and dicarboxylate metabolism; Propanoate metabolism; Methane metabolism; Porphyrin metabolism; Sulfur metabolism
